# Chromatin organisation > post-translational histone modification > histone lysine methylation > JmjC group histone demethylase activities > histone demethylase (PKDM12)

Organism: Acer truncatum
Source: MapMan bin assignment (PLAZA 5.0)

Genes assigned to this bin (1):
- Atru.chr3.2519_Atru.chr3.2520

Identifier: 12.3.3.8.8
Parent bin: Chromatin organisation > post-translational histone modification > histone lysine methylation > JmjC group histone demethylase activities
